Protein modification > cysteine disulfide formation > endoplasmic reticulum > protein disulfide isomerase (PDI-B)
Carica papaya, MapMan bin assignment (PLAZA 5.0)

Identifier: 18.12.1.3
Parent bin: Protein modification > cysteine disulfide formation > endoplasmic reticulum

Genes assigned to this bin (1):
- Cpa.g.sc66.30
